A KEGG organism pathway
Organism: Tenacibaculum platacis (Prokaryotes > Bacteria > Bacteroidota > Tenacibaculum)
Genes are placed on KEGG's reference pathway by orthology. The organism may not use every step.
Only part of this genome's gene assignments is listed here.

Reactions
- 2-Hydroxy-5-methyl-cis,cis-muconic semialdehyde => 2-Hydroxy-5-methyl-cis,cis-muconate. 2-Hydroxy-5-methyl-cis,cis-muconic semialdehyde + NAD+ + H2O <=> 2-Hydroxy-5-methyl-cis,cis-muconate + NADH + H+ (R05353, EC 1.2.1.85). Catalysed by aminomuconate-semialdehyde/2-hydroxymuconate-6-semialdehyde dehydrogenase: dmpC (T19A05C_3642).

This pathway is Xylene degradation - Tenacibaculum platacis.
KEGG pathway tplt00622
Class: Metabolism > Xenobiotics biodegradation and metabolism
